EMBL GEMs Okibacterium fritillariae VKM Ac 2059: Nucleotide Salvage Pathway
Organism: Okibacterium fritillariae VKM Ac 2059
106 reactions and 44 genes.
The model file names no subsystems; reactions are grouped by the subsystem or pathway that their identifiers have in BiGG, VMH, KEGG or MetaCyc, so a group may be only a fragment of its pathway.

- 2',3'-Cyclic UMP + H2O → 3'-UMP + H+ in the periplasm. 2',3'-cyclic-nucleotide phosphodiesterase (UMP) (periplasm) (EC 3.1.4.16), encoded by WP_079728602.1.
- 3'-UMP + H2O → Phosphate + Uridine in the periplasm. 3'-nucleotidase (UMP) (periplasm) (EC 3.1.3.6), encoded by WP_079728602.1.
- 2',3'-Cyclic CMP + H2O → 3'-cmp + H+ in the periplasm. 2',3'-cyclic-nucleotide phosphodiesterase (CMP) (periplasm) (EC 3.1.4.16), encoded by WP_079728602.1.
- 3'-cmp + H2O → Cytidine + Phosphate in the periplasm. 3'-nucleotidase (CMP) (periplasm) (EC 3.1.3.6), encoded by WP_079728602.1.
- 2',3'-Cyclic AMP + H2O → 3'-AMP + H+ in the periplasm. 2',3'-cyclic-nucleotide phosphodiesterase (AMP) (periplasm) (EC 3.1.4.16), encoded by WP_079728602.1.
- 3'-AMP + H2O → Adenosine + Phosphate in the periplasm. 3'-nucleotidase (AMP) (periplasm) (EC 3.1.3.6), encoded by WP_079728602.1.
- 2',3'-Cyclic GMP + H2O → 3'-GMP + H+ in the periplasm. 2',3'-cyclic-nucleotide phosphodiesterase (GMP) (periplasm) (EC 3.1.4.16), encoded by WP_079728602.1.
- 3'-GMP + H2O → Guanosine + Phosphate in the periplasm. 3'-nucleotidase (GMP) (periplasm) (EC 3.1.3.6), encoded by WP_079728602.1.
- AMP + ATP ⇌ 2 ADP in the cytosol. Adenylate kinase (EC 2.7.4.3), encoded by WP_079728454.1.
- AMP + GTP ⇌ ADP + GDP in the cytosol. Adentylate kinase (GTP) (EC 2.7.4.4), encoded by WP_079728454.1.
- ATP → CAMP + Diphosphate in the cytosol. Adenylate cyclase (EC 4.6.1.1), encoded by WP_079726328.1.
- CAMP + H2O → AMP + H+ in the cytosol. 3',5'-cyclic-nucleotide phosphodiesterase (EC 3.1.4.53), encoded by WP_079726298.1.
- ATP + H+ + H2O → ITP + Ammonium in the cytosol. ATP amine hydrolysis (spontaneous) (EC 3.5.4.18), spontaneous (no gene).
- AMP + ITP ⇌ ADP + IDP in the cytosol. Adentylate kinase (ITP), encoded by WP_079728454.1.
- H2O + ITP → H+ + IDP + Phosphate in the cytosol. Nucleoside-triphosphatase (ITP) (EC 3.6.1.5), encoded by WP_079728298.1.
- H2O + ITP → H+ + IMP + Diphosphate in the cytosol. Nucleoside triphosphate pyrophosphorylase (itp) (EC 3.6.1.8), encoded by WP_079727157.1 or WP_079727260.1.
- Cytosine + H+ + H2O → Ammonium + Uracil in the cytosol. Cytosine deaminase (EC 3.5.4.1), encoded by WP_079726870.1.
- 5-Phospho-alpha-D-ribose 1-diphosphate + Uracil → Diphosphate + UMP in the cytosol. Uracil phosphoribosyltransferase (EC 2.4.2.9), encoded by WP_077053228.1 or WP_077054090.1.
- H2O + UMP → Phosphate + Uridine in the cytosol. 5'-nucleotidase (UMP) (EC 3.1.3.5), encoded by WP_079728602.1.
- ATP + Uridine → ADP + H+ + UMP in the cytosol. Uridine kinase  ATPUridine (EC 2.7.1.48), encoded by WP_079726758.1 or WP_079728754.1.
- ATP + UMP ⇌ ADP + UDP in the cytosol. UMP kinase (EC 2.7.4.4), encoded by WP_077053409.1 or WP_079727841.1.
- GTP + Uridine → GDP + H+ + UMP in the cytosol. Uridine kinase (GTP:Uridine) (EC 2.7.1.48), encoded by WP_079726758.1 or WP_079728754.1.
- ATP + CMP ⇌ ADP + CDP in the cytosol. Cytidylate kinase (CMP) (EC 2.7.4.25), encoded by WP_079727841.1.
- ATP + CDP ⇌ ADP + CTP in the cytosol. Nucleoside-diphosphate kinase (ATP:CDP) (EC 2.7.4.6), encoded by WP_079727424.1.
- CTP + H2O → CDP + H+ + Phosphate in the cytosol. Nucleoside-triphosphatase (CTP) (EC 3.6.1.5), encoded by WP_079728298.1.
- CDP + Reduced thioredoxin → DCDP + H2O + Oxidized thioredoxin in the cytosol. Ribonucleoside-diphosphate reductase (CDP) (EC 1.17.4.1), encoded by WP_079727370.1 or (WP_079727091.1 and WP_079727092.1).
- ATP + DCMP ⇌ ADP + DCDP in the cytosol. Cytidylate kinase (dCMP) (EC 2.7.4.25), encoded by WP_079727841.1.
- ATP + DCDP ⇌ ADP + DCTP in the cytosol. Nucleoside-diphosphate kinase (ATP:dCDP) (EC 2.7.4.6), encoded by WP_079727424.1.
- DCTP + H+ + H2O → DUTP + Ammonium in the cytosol. DCTP deaminase (EC 3.5.4.13), encoded by WP_077054666.1.
- DUTP + H2O → DUMP + H+ + Diphosphate in the cytosol. DUTP diphosphatase (EC 3.6.1.23), encoded by WP_079727964.1.
- DUMP + H2O → Deoxyuridine + Phosphate in the cytosol. 5'-nucleotidase (dUMP) (EC 3.1.3.89), encoded by WP_079728602.1.
- ATP + Deoxyuridine → ADP + DUMP + H+ in the cytosol. Deoxyuridine kinase (ATP:Deoxyuridine) (EC 2.7.1.21), encoded by WP_079728117.1.
- DUMP + 5,10-Methylenetetrahydrofolate → 7,8-Dihydrofolate + DTMP in the cytosol. Thymidylate synthase (EC 2.1.1.45), encoded by WP_079728307.1.
- ATP + DTMP ⇌ ADP + DTDP in the cytosol. DTMP kinase (EC 2.7.4.9), encoded by WP_079728207.1.
- ATP + DTDP ⇌ ADP + DTTP in the cytosol. Nucleoside-diphosphate kinase (ATP:dTDP) (EC 2.7.4.6), encoded by WP_079727424.1.
- DTTP + H2O → DTMP + H+ + Diphosphate in the cytosol. Nucleoside triphosphate pyrophosphorylase (dttp) (EC 3.6.1.19), encoded by WP_079727157.1.
- DTMP + H2O → Phosphate + Thymidine in the cytosol. 5'-nucleotidase (dTMP) (EC 3.1.3.89), encoded by WP_079728602.1.
- ATP + Thymidine → ADP + DTMP + H+ in the cytosol. Thymidine kinase (ATP:thymidine) (EC 2.7.1.21), encoded by WP_079728117.1.
- Phosphate + Thymidine ⇌ 2-Deoxy-D-ribose 1-phosphate + Thymine in the cytosol. Thymidine phosphorylase (EC 2.4.2.4), encoded by WP_079728240.1.
- Deoxyadenosine + Phosphate ⇌ 2-Deoxy-D-ribose 1-phosphate + Adenine in the cytosol. Purine-nucleoside phosphorylase (Deoxyadenosine) (EC 2.4.2.1), encoded by WP_079728245.1.
- Deoxyguanosine + Phosphate ⇌ 2-Deoxy-D-ribose 1-phosphate + Guanine in the cytosol. Purine-nucleoside phosphorylase (Deoxyguanosine) (EC 2.4.2.4), encoded by WP_079728245.1.
- Deoxyinosine + Phosphate ⇌ 2-Deoxy-D-ribose 1-phosphate + Hypoxanthine in the cytosol. Purine-nucleoside phosphorylase (Deoxyinosine) (EC 2.4.2.4), encoded by WP_079728245.1.
- Hypoxanthine + 5-Phospho-alpha-D-ribose 1-diphosphate → IMP + Diphosphate in the cytosol. Hypoxanthine phosphoribosyltransferase (Hypoxanthine) (EC 2.4.2.8), encoded by WP_079728320.1 or WP_079728523.1.
- Inosine + Phosphate ⇌ Hypoxanthine + Alpha-D-Ribose 1-phosphate in the cytosol. Purine-nucleoside phosphorylase (Inosine) (EC 2.4.2.15), encoded by WP_079728245.1.
- Adenosine + Phosphate ⇌ Adenine + Alpha-D-Ribose 1-phosphate in the cytosol. Purine-nucleoside phosphorylase (Adenosine) (EC 2.4.2.1), encoded by WP_079728245.1.
- Adenine + 5-Phospho-alpha-D-ribose 1-diphosphate → AMP + Diphosphate in the cytosol. Adenine phosphoribosyltransferase (EC 2.4.2.8), encoded by WP_079728407.1.
- Guanosine + Phosphate ⇌ Guanine + Alpha-D-Ribose 1-phosphate in the cytosol. Purine-nucleoside phosphorylase (Guanosine) (EC 2.4.2.15), encoded by WP_079728245.1.
- Guanine + 5-Phospho-alpha-D-ribose 1-diphosphate → GMP + Diphosphate in the cytosol. Guanine phosphoribosyltransferase (EC 2.4.2.8), encoded by WP_079728320.1 or WP_079728523.1.
- ATP + GMP ⇌ ADP + GDP in the cytosol. Guanylate kinase (GMP:ATP) (EC 2.7.4.8), encoded by WP_077053222.1.
- GMP + H2O → Guanosine + Phosphate in the cytosol. 5'-nucleotidase (GMP) (EC 3.1.3.5), encoded by WP_079728602.1.
- Phosphate + Xanthosine ⇌ Alpha-D-Ribose 1-phosphate + Xanthine in the cytosol. Purine-nucleoside phosphorylase (Xanthosine) (EC 2.4.2.1), encoded by WP_079728245.1.
- 5-Phospho-alpha-D-ribose 1-diphosphate + Xanthine → Diphosphate + Xanthosine 5'-phosphate in the cytosol. Xanthine phosphoribosyltransferase (EC 2.4.2.8), encoded by WP_079728320.1.
- H2O + Xanthosine 5'-phosphate → Phosphate + Xanthosine in the cytosol. 5'-nucleotidase (XMP) (EC 3.1.3.5), encoded by WP_079728602.1.
- ATP + DUMP ⇌ ADP + DUDP in the cytosol. Uridylate kinase (dUMP) (EC 2.7.4.9), encoded by WP_079728207.1.
- ATP + DUDP ⇌ ADP + DUTP in the cytosol. Nucleoside-diphosphate kinase (ATP:dUDP) (EC 2.7.4.6), encoded by WP_079727424.1.
- DCTP + H2O → DCMP + H+ + Diphosphate in the cytosol. Nucleoside triphosphate pyrophosphorylase (dctp) (EC 3.6.1.65), encoded by WP_079727157.1 or WP_079727999.1.
- DCMP + H2O → Deoxycytidine + Phosphate in the cytosol. 5'-nucleotidase (dCMP) (EC 3.1.3.89), encoded by WP_079728602.1.
- Deoxycytidine + H+ + H2O → Deoxyuridine + Ammonium in the cytosol. Deoxycytidine deaminase (EC 3.5.4.5), no gene assigned.
- CTP + H2O → CMP + H+ + Diphosphate in the cytosol. Nucleoside triphosphate pyrophosphorylase (ctp) (EC 3.6.1.8), encoded by WP_079727157.1 or WP_079727999.1.
- 2 GTP → 2 Diphosphate + Cyclic diguanosine monophosphate in the cytosol. Diguanylate cyclase, encoded by WP_077055437.1 or WP_079726304.1 or WP_079726808.1 or WP_079726933.1 or WP_079727319.1 or WP_079728112.1 or WP_079728664.1.
- GTP + 2 H2O → GMP + 2 H+ + 2 Phosphate in the cytosol. GTP diphosphohydrolase (EC 3.6.1.5), encoded by WP_079727551.1.
- GTP + H+ + H2O → Ammonium + XTP in the cytosol. GTP amine hydrolysis (spontaneous), spontaneous (no gene).
- H2O + XTP → H+ + Diphosphate + Xanthosine 5'-phosphate in the cytosol. Nucleoside triphosphate pyrophosphorylase (xtp) (EC 3.6.1.66), encoded by WP_079727260.1.
- GTP → 3',5'-Cyclic GMP + Diphosphate in the cytosol. Guanylate cyclase (EC 4.6.1.2), encoded by WP_079726328.1.
- 3',5'-Cyclic GMP + H2O → GMP + H+ in the cytosol. 3',5'-cyclic-nucleotide phosphodiesterase (EC 3.1.4.35), encoded by WP_079726298.1.
- H2O + 5-Phosphoguanylyl(3->5)guanosine → 2 GMP + H+ in the cytosol. Linear diguanylate phosphodiesterase, no gene assigned.
- ATP + GDP ⇌ ADP + GTP in the cytosol. Nucleoside-diphosphate kinase (ATP:GDP) (EC 2.7.4.6), encoded by WP_079727424.1.
- ATP + UDP ⇌ ADP + UTP in the cytosol. Nucleoside-diphosphate kinase (ATP:UDP) (EC 2.7.4.6), encoded by WP_079727424.1.
- H2O + UTP → H+ + Diphosphate + UMP in the cytosol. Nucleoside triphosphate pyrophosphorylase (utp) (EC 3.6.1.8), encoded by WP_079727157.1.
- ATP + H+ + Nicotinate D-ribonucleotide ⇌ Deamino-NAD+ + Diphosphate in the cytosol. Nicotinate-nucleotide adenylyltransferase (EC 2.7.7.18), encoded by WP_079727430.1.
- H2O + Xanthosine 5'-phosphate → Phosphate + Xanthosine in the periplasm. 5'-nucleotidase (XMP) (EC 3.1.3.5), encoded by WP_079728505.1.
- H2O + IMP → Inosine + Phosphate in the periplasm. 5'-nucleotidase (IMP) (EC 3.1.3.5), encoded by WP_079728505.1.
- H2O + UMP → Phosphate + Uridine in the periplasm. 5'-nucleotidase (UMP) (EC 3.1.3.5), encoded by WP_079728505.1.
- DCMP + H2O → Deoxycytidine + Phosphate in the periplasm. 5'-nucleotidase (dCMP) (EC 3.1.3.89), encoded by WP_079728505.1.
- CMP + H2O → Cytidine + Phosphate in the cytosol. 5'-nucleotidase (CMP) (EC 3.1.3.91), encoded by WP_079728602.1.
- Cytidine + H+ + H2O → Ammonium + Uridine in the cytosol. Cytidine deaminase (EC 3.5.4.5), encoded by WP_079728239.1.
- ATP + Cytidine → ADP + CMP + H+ in the cytosol. ATP:cytidine 5'-phosphotransferase (EC 2.7.1.48), encoded by WP_079726758.1 or WP_079728754.1.
- Cytidine + GTP → CMP + GDP + H+ in the cytosol. Cytidine kinase (GTP) (EC 2.7.1.48), encoded by WP_079726758.1 or WP_079728754.1.
- CMP + H2O → Cytidine + Phosphate in the periplasm. 5'-nucleotidase (CMP) (EC 3.1.3.91), encoded by WP_079728505.1.
- DTMP + H2O → Phosphate + Thymidine in the periplasm. 5'-nucleotidase (dTMP) (EC 3.1.3.89), encoded by WP_079728505.1.
- DAMP + H2O → Deoxyadenosine + Phosphate in the periplasm. 5'-nucleotidase (dAMP) (EC 3.1.3.89), encoded by WP_079728505.1.
- AMP + H2O → Adenosine + Phosphate in the cytosol. 5'-nucleotidase (AMP) (EC 3.1.3.5), encoded by WP_079728602.1.
- Adenosine + H+ + H2O → Inosine + Ammonium in the cytosol. Adenosine deaminase (EC 3.5.4.4), encoded by WP_079728241.1.
- Adenosine + ATP → ADP + AMP + H+ in the cytosol. Adenosine kinase (EC 2.7.1.74), encoded by WP_079728454.1.
- AMP + H2O → Adenosine + Phosphate in the periplasm. 5'-nucleotidase (AMP) (EC 3.1.3.5), encoded by WP_079728505.1.
- DGMP + H2O → Deoxyguanosine + Phosphate in the periplasm. 5'-nucleotidase (dGMP) (EC 3.1.3.89), encoded by WP_079728505.1.
- GMP + H2O → Guanosine + Phosphate in the periplasm. 5'-nucleotidase (GMP) (EC 3.1.3.5), encoded by WP_079728505.1.
- GTP + H2O → GDP + H+ + Phosphate in the cytosol. Nucleoside-triphosphatase (GTP) (EC 3.6.5.6), encoded by WP_079728298.1.
- GTP + H2O → GMP + H+ + Diphosphate in the cytosol. Nucleoside triphosphate pyrophosphorylase (gtp) (EC 3.6.1.8), encoded by WP_079727157.1.
- ATP + H2O → AMP + H+ + Diphosphate in the cytosol. Nucleoside triphosphate pyrophosphorylase (atp) (EC 3.6.1.8), encoded by WP_079727157.1.
- GTP + H2O → Guanosine + Inorganic triphosphate in the cytosol. Nucleoside triphosphate tripolyhydrolase, encoded by WP_079727463.1.
- ADP + Reduced thioredoxin → DADP + H2O + Oxidized thioredoxin in the cytosol. Ribonucleoside-diphosphate reductase (ADP) (EC 1.17.4.1), encoded by WP_079727370.1.
- ATP + DAMP ⇌ ADP + DADP in the cytosol. Deoxyadenylate kinase (EC 2.7.4.3), encoded by WP_079726295.1 or WP_079728454.1.
- ATP + DADP ⇌ ADP + DATP in the cytosol. Nucleoside-diphosphate kinase (ATP:dADP) (EC 2.7.4.6), encoded by WP_079727424.1.
- DATP + H+ + H2O → DITP + Ammonium in the cytosol. DATP amine hydrolysis (spontaneous), spontaneous (no gene).
- DITP + H2O → DIMP + H+ + Diphosphate in the cytosol. Nucleoside triphosphate pyrophosphorylase (ditp) (EC 3.6.1.66), encoded by WP_079727157.1 or WP_079727260.1.
- DIMP + H2O → Deoxyinosine + Phosphate in the cytosol. 5'-nucleotidase (dIMP), no gene assigned.
- DATP + H2O → DAMP + H+ + Diphosphate in the cytosol. Nucleoside triphosphate pyrophosphorylase (datp) (EC 3.6.1.19), encoded by WP_079727157.1.
- DAMP + H2O → Deoxyadenosine + Phosphate in the cytosol. 5'-nucleotidase (dAMP) (EC 3.1.3.89), encoded by WP_079728602.1.
- GDP + Reduced thioredoxin → DGDP + H2O + Oxidized thioredoxin in the cytosol. Ribonucleoside-diphosphate reductase (GDP) (EC 1.17.4.1), encoded by WP_079727370.1 or (WP_079727091.1 and WP_079727092.1).
- ATP + DGMP ⇌ ADP + DGDP in the cytosol. Deoxyguanylate kinase (dGMP:ATP) (EC 2.7.4.8), encoded by WP_077053222.1.
- ATP + DGDP ⇌ ADP + DGTP in the cytosol. Nucleoside-diphosphate kinase (ATP:dGDP) (EC 2.7.4.6), encoded by WP_079727424.1.
- DGTP + H2O → DGMP + H+ + Diphosphate in the cytosol. Nucleoside triphosphate pyrophosphorylase (dgtp) (EC 3.6.1.19), encoded by WP_079727157.1.
- DGMP + H2O → Deoxyguanosine + Phosphate in the cytosol. 5'-nucleotidase (dGMP) (EC 3.1.3.89), encoded by WP_079728602.1.
- DGTP + H2O → Deoxyguanosine + Inorganic triphosphate in the cytosol. Nucleoside triphosphate tripolyhydrolase (EC 3.1.5.1), encoded by WP_079727463.1.
- Reduced thioredoxin + UDP → DUDP + H2O + Oxidized thioredoxin in the cytosol. Ribonucleoside-diphosphate reductase (UDP) (EC 1.17.4.1), encoded by WP_079727370.1.